Carbohydrates and related molecules in Planktotalea frisia SH6 1
Subsystem of EMBL GEMs Planktotalea frisia SH6 1, a genome-scale metabolic model of Planktotalea frisia SH6 1. It holds 8 reactions and 5 genes.
The model file names no subsystems; reactions are grouped by the subsystem or pathway that their identifiers have in BiGG, VMH, KEGG or MetaCyc, so a group may be only a fragment of its pathway.

1. Aldehyde dehydrogenase  propanal  NAD
   H2O + NAD+ + Propanal → 2 H+ + NADH + Propionate (n-C3:0)  (cytosol)
   Genes: PFRI_RS12395

2. Aldehyde dehydrogenase  aminoacetaldehyde  NAD
   H2O + NAD+ + Aminoacetaldehyde → Glycine + H+ + NADH  (cytosol)
   Genes: PFRI_RS12395

3. Aldehyde dehydrogenase  hexanal  NAD, EC 1.2.1.3, 1.2.1.36, 1.2.1.48
   H2O + NAD+ + Hexanal → 2 H+ + Hexanoate (n-C6:0) + NADH  (cytosol)
   Genes: PFRI_RS12395

4. FORAMD, EC 3.5.1.49
   H2O + Formamide → Formate + Ammonium  (cytosol)
   Genes: PFRI_RS09795

5. Glyoxalate carboligase, EC 4.1.1.47
   2 Glyoxylate + H+ → CO2 + 2 Hydroxy 3 oxopropanoate  (cytosol)
   Genes: PFRI_RS17150

6. 2 hydroxy 3 oxopropionate reductase  NAD, EC 1.1.1, 1.1.1.60
   (R)-Glycerate + NAD+ ⇌ H+ + NADH + 2 Hydroxy 3 oxopropanoate  (cytosol)
   Genes: PFRI_RS15975

7. Inositol catabolic reactions  lumped
   ATP + 2-Inosose → ADP + Dihydroxyacetone phosphate + 2 H+ + Malonate semialdehyde  (cytosol)

8. Maltodextrin glucosidase  dextrin
   2 H2O + Dextrin → 2 D-Glucose  (cytosol)
   Genes: PFRI_RS13855

Genes: PFRI_RS12395, PFRI_RS09795, PFRI_RS17150, PFRI_RS15975, PFRI_RS13855